XMP biosynthesis via de novo pathway in Juglans regia

Class: Purine metabolism. Proteins placed by automatic annotation (unreviewed entries).

Sub-pathway: XMP from IMP
Step 1 of 1: IMP dehydrogenase (EC 1.1.1.205). Genes: LOC108998973 (A0A2I4FI19)
  IMP + NAD(+) + H2O = XMP + NADH + H(+) [RHEA:11708]
